Pathway: Glutathione metabolism - Nitrospira moscoviensis
KEGG pathway nmv00480
Organism: Nitrospira moscoviensis (Prokaryotes > Bacteria > Nitrospirota > Nitrospira)
Derived from the reference map by orthology, which does not show that the pathway is active here.
Class: Metabolism > Metabolism of other amino acids

[Reactions]
5-Oxoproline => L-Glutamate. ATP + 5-Oxoproline + 2 H2O <=> ADP + Orthophosphate + L-Glutamate (R00251, EC 3.5.2.9). Catalysed by 5-oxoprolinase (ATP-hydrolysing) subunit A: ybgL (NITMOv2_2209).
Glutathione => Glutathione disulfide. Hydrogen peroxide + 2 Glutathione <=> Glutathione disulfide + 2 H2O (R00274, EC 1.11.1.9). Catalysed by glutathione peroxidase: gpo (NITMOv2_1131).
Cys-Gly => Glycine + L-Cysteine. Cys-Gly + H2O <=> L-Cysteine + Glycine (R00899, EC 3.4.11.1, 3.4.11.2). Catalysed by leucyl aminopeptidase: pepA (NITMOv2_0179); aminopeptidase N: NITMOv2_4439.
R-S-Cysteinylglycine => S-Substituted L-cysteine + Glycine. R-S-Cysteinylglycine + H2O <=> S-Substituted L-cysteine + Glycine (R04951, EC 3.4.11.1, 3.4.11.2). Catalysed by leucyl aminopeptidase: pepA; aminopeptidase N: NITMOv2_4439.
NADP+ => NADPH. Isocitrate + NADP+ <=> 2-Oxoglutarate + CO2 + NADPH + H+ (R00267, EC 1.1.1.42). Catalysed by isocitrate dehydrogenase: idh (NITMOv2_0693).
NADP+ => NADPH. 6-Phospho-D-gluconate + NADP+ <=> D-Ribulose 5-phosphate + CO2 + NADPH + H+ (R01528, EC 1.1.1.44). Catalysed by 6-phosphogluconate dehydrogenase: gnd (NITMOv2_1695).
NADP+ => NADPH. beta-D-Glucose 6-phosphate + NADP+ <=> D-Glucono-1,5-lactone 6-phosphate + NADPH + H+ (R02736, EC 1.1.1.363, 1.1.1.49). Catalysed by glucose-6-phosphate 1-dehydrogenase: zwf1 (NITMOv2_1694), zwf2 (NITMOv2_1987), zwf3 (NITMOv2_2775), zwf4 (NITMOv2_3894).

[Compounds on the reference map, across all species]
NADPH; NADP+; Acetyl-CoA; L-Glutamate; Glycine; Glutathione; Ascorbate; L-Ornithine; L-Cysteine; Glutathione disulfide; Putrescine; L-Amino acid; Spermidine; gamma-L-Glutamyl-L-cysteine; Spermine; RX; Cys-Gly; Cadaverine; 5-Oxoproline; Trypanothione; R-S-Glutathione; Trypanothione disulfide; Bis-gamma-glutamylcystine; (5-L-Glutamyl)-L-amino acid; Dehydroascorbate; S-Substituted L-cysteine; S-Substituted N-acetyl-L-cysteine; R-S-Cysteinylglycine; Glutathionylspermidine; Glutathionylspermine; Bis(glutathionyl)spermine; Bis(glutathionyl)spermine disulfide; Aminopropylcadaverine; Glutathionylaminopropylcadaverine; Homotrypanothione; Homotrypanothione disulfide; Tryparedoxin; Tryparedoxin disulfide

[Related pathways]
Arginine biosynthesis; Alanine, aspartate and glutamate metabolism; Cysteine and methionine metabolism; Taurine and hypotaurine metabolism; Cyanoamino acid metabolism
